N-Glycan biosynthesis - Arabidopsis lyrata (lyrate rockcress)
KEGG pathway aly00510
Organism: Arabidopsis lyrata (lyrate rockcress) (Eukaryotes > Plants > Eudicots > Mustard family)
Genes are placed on KEGG's reference pathway by orthology. The organism may not use every step.
Class: Metabolism > Glycan biosynthesis and metabolism

N-glycans or asparagine-linked glycans are major constituents of glycoproteins in eukaryotes. N-glycans are covalently attached to asparagine with the consensus sequence of Asn-X-Ser/Thr by an N-glycosidic bond, GlcNAc b1- Asn. Biosynthesis of N-glycans begins on the cytoplasmic face of the ER membrane with the transferase reaction of UDP-GlcNAc and the lipid-like precursor P-Dol (dolichol phosphate) to generate GlcNAc a1- PP-Dol. After sequential addition of monosaccharides by ALG glycosyltransferases, the N-glycan precursor is attached by the OST (oligosaccharyltransferase) complex to the polypeptide chain that is being synthesized and translocated through the ER membrane. The protein-bound N-glycan precursor is subsequently trimmed, extended, and modified in the ER and Golgi by a complex series of reactions catalyzed by membrane-bound glycosidases and glycosyltransferases. N-glycans thus synthesized are classified into three types: high-mannose type, complex type, and hybrid type. Defects in N-glycan biosynthesis lead to a variety of human diseases known as congenital disorders of glycosylation.

[N-glycan precursor biosynthesis (module M00055, complete in this genome)]
(1) Dolichyl phosphate => N-Acetyl-D-glucosaminyldiphosphodolichol. UDP-N-acetyl-alpha-D-glucosamine + Dolichyl phosphate <=> UMP + N-Acetyl-D-glucosaminyldiphosphodolichol (R05969, EC 2.7.8.15). Catalysed by UDP-N-acetylglucosamine--dolichyl-phosphate N-acetylglucosaminephosphotransferase: 9314207, 9316001.
(2) N-Acetyl-D-glucosaminyldiphosphodolichol => N,N'-Chitobiosyldiphosphodolichol. UDP-N-acetyl-D-glucosamine + N-Acetyl-D-glucosaminyldiphosphodolichol <=> UDP + N,N'-Chitobiosyldiphosphodolichol (R05970, EC 2.4.1.141). Catalysed by beta-1,4-N-acetylglucosaminyltransferase: 9304179; beta-1,4-N-acetylglucosaminyltransferase: 9304078.
(3) N,N'-Chitobiosyldiphosphodolichol => (GlcNAc)2 (Man)1 (PP-Dol)1. GDP-D-mannose + N,N'-Chitobiosyldiphosphodolichol <=> GDP + G00003 (R05972, EC 2.4.1.142). Catalysed by beta-1,4-mannosyltransferase: 9326236.
(4) (GlcNAc)2 (Man)1 (PP-Dol)1 => (GlcNAc)2 (Man)2 (PP-Dol)1. GDP-D-mannose + G00003 <=> GDP + G00004 (R05973, EC 2.4.1.132). Catalysed by alpha-1,3/alpha-1,6-mannosyltransferase: 9325273.
(5) (GlcNAc)2 (Man)2 (PP-Dol)1 => (GlcNAc)2 (Man)3 (PP-Dol)1. GDP-D-mannose + G00004 <=> GDP + G00005 (R06238, EC 2.4.1.257). Catalysed by alpha-1,3/alpha-1,6-mannosyltransferase: 9325273.
(6) (GlcNAc)2 (Man)3 (PP-Dol)1 => (GlcNAc)2 (Man)4 (PP-Dol)1. G00005 + GDP-D-mannose <=> G10526 + GDP (R06127, EC 2.4.1.131). Catalysed by alpha-1,2-mannosyltransferase: 9298955, 9315921.
(7) (GlcNAc)2 (Man)4 (PP-Dol)1 => (GlcNAc)2 (Man)5 (PP-Dol)1. G10526 + GDP-D-mannose <=> G00006 + GDP (R06128, EC 2.4.1.131). Catalysed by alpha-1,2-mannosyltransferase: 9298955, 9315921.
(8) (GlcNAc)2 (Man)5 (PP-Dol)1 => (GlcNAc)2 (Man)6 (PP-Dol)1. Dolichyl phosphate D-mannose + G00006 <=> Dolichyl phosphate + G10595 (R06258, EC 2.4.1.258). Catalysed by alpha-1,3-mannosyltransferase: 9318197.
(9) (GlcNAc)2 (Man)6 (PP-Dol)1 => (GlcNAc)2 (Man)7 (PP-Dol)1. Dolichyl phosphate D-mannose + G10595 <=> Dolichyl phosphate + G10596 (R06259, EC 2.4.1.259). Catalysed by alpha-1,2-mannosyltransferase: 9328989.
(10) (GlcNAc)2 (Man)7 (PP-Dol)1 => (GlcNAc)2 (Man)8 (PP-Dol)1. Dolichyl phosphate D-mannose + G10596 <=> Dolichyl phosphate + G10597 (R06260, EC 2.4.1.260). Catalysed by alpha-1,6-mannosyltransferase: 9328085.
(11) (GlcNAc)2 (Man)8 (PP-Dol)1 => (GlcNAc)2 (Man)9 (PP-Dol)1. Dolichyl phosphate D-mannose + G10597 <=> Dolichyl phosphate + G00007 (R06261, EC 2.4.1.261). Catalysed by alpha-1,2-mannosyltransferase: 9328989.
(12) From the substrate of step 1: Dolichyl phosphate => Dolichyl beta-D-glucosyl phosphate. UDP-glucose + Dolichyl phosphate <=> UDP + Dolichyl beta-D-glucosyl phosphate (R01005, EC 2.4.1.117). Catalysed by dolichyl-phosphate beta-glucosyltransferase: 9317732.
(13) Dolichyl beta-D-glucosyl phosphate + (GlcNAc)2 (Man)9 (PP-Dol)1 => (Glc)1 (GlcNAc)2 (Man)9 (PP-Dol)1. Dolichyl D-glucosyl phosphate + G00007 <=> Dolichyl phosphate + G10598 (R06262, EC 2.4.1.267). Catalysed by alpha-1,3-glucosyltransferase: 9304845.
(14) (Glc)1 (GlcNAc)2 (Man)9 (PP-Dol)1 => (Glc)2 (GlcNAc)2 (Man)9 (PP-Dol)1. Dolichyl D-glucosyl phosphate + G10598 <=> Dolichyl phosphate + G10599 (R06263, EC 2.4.1.265). Catalysed by alpha-1,3-glucosyltransferase: 9318039.
(15) (Glc)2 (GlcNAc)2 (Man)9 (PP-Dol)1 => (Glc)3 (GlcNAc)2 (Man)9 (PP-Dol)1. Dolichyl D-glucosyl phosphate + G10599 <=> Dolichyl phosphate + G00008 (R06264, EC 2.4.1.256). Catalysed by alpha-1,2-glucosyltransferase: 9307041.

[N-glycan precursor trimming (module M00073, complete in this genome)]
(1) (Glc)3 (GlcNAc)2 (Man)9 (Asn)1 => (Glc)2 (GlcNAc)2 (Man)9 (Asn)1. H2O + G00009 <=> beta-D-Glucose + G00171 (R05979, EC 3.2.1.106). Catalysed by mannosyl-oligosaccharide glucosidase: 9324664, 9329518.
(2) (Glc)2 (GlcNAc)2 (Man)9 (Asn)1 => (Glc)1 (GlcNAc)2 (Man)9 (Asn)1. H2O + G00171 <=> D-Glucose + G00010 (R05980, EC 3.2.1.207). Catalysed by mannosyl-oligosaccharide alpha-1,3-glucosidase: 9302651.
(3) (Glc)1 (GlcNAc)2 (Man)9 (Asn)1 => (GlcNAc)2 (Man)9 (Asn)1. H2O + G00010 <=> D-Glucose + G00011 (R05981, EC 3.2.1.207). Catalysed by mannosyl-oligosaccharide alpha-1,3-glucosidase: 9302651.
(4) (GlcNAc)2 (Man)9 (Asn)1 => (GlcNAc)2 (Man)8 (Asn)1. H2O + G00011 <=> D-Mannose + G10694 (R06722, EC 3.2.1.209). Catalysed by endoplasmic reticulum Man9GlcNAc2 1,2-alpha-mannosidase: 9326907.
(5) (GlcNAc)2 (Man)8 (Asn)1 => (GlcNAc)2 (Man)5 (Asn)1. G10694 + 3 H2O <=> G00012 + 3 D-Mannose (R12479, EC 3.2.1.113). Catalysed by mannosyl-oligosaccharide alpha-1,2-mannosidase: 9321489, 9327708.

[Further reactions]
  (GlcNAc)3 (Man)5 (Asn)1 => (GlcNAc)3 (Man)3 (Asn)1. G00013 + 2 H2O <=> G00014 + 2 alpha-D-Mannose (R05984, EC 3.2.1.114). Catalysed by alpha-mannosidase II: 9309767.
  (GlcNAc)3 (Man)3 (Asn)1 => (GlcNAc)4 (Man)3 (Asn)1. UDP-N-acetyl-D-glucosamine + G00014 <=> UDP + G00015 (R05985, EC 2.4.1.143). Catalysed by alpha-1,6-mannosyl-glycoprotein beta-1,2-N-acetylglucosaminyltransferase: 9321863.
  (GlcNAc)4 (Man)3 (Asn)1 => (GlcNAc)5 (Man)3 (Asn)1. UDP-N-acetyl-D-glucosamine + G00015 <=> UDP + G00019 (R05986, EC 2.4.1.144). Catalysed by beta-1,4-mannosyl-glycoprotein beta-1,4-N-acetylglucosaminyltransferase: 9309738, 9313126, 9319864, 9320338, 9324696, 9326042.
  (Glc)3 (GlcNAc)2 (Man)9 (PP-Dol)1 + Protein asparagine => Dolichyl diphosphate + (Glc)3 (GlcNAc)2 (Man)9 (Asn)1. Protein asparagine + G00008 <=> Dolichyl diphosphate + G00009 (R05976, EC 2.4.99.18). Catalysed by dolichyl-diphosphooligosaccharide---protein glycosyltransferase: 9307969, 9327140; dolichyl-diphosphooligosaccharide---protein glycosyltransferase subunit 1 (ribophorin I): 9311155, 9323700; dolichyl-diphosphooligosaccharide---protein glycosyltransferase subunit 2 (ribophorin II): 9305975; dolichyl-diphosphooligosaccharide---protein glycosyltransferase subunit DAD1/OST2: 9317467, 9329773; dolichyl-diphosphooligosaccharide---protein glycosyltransferase subunit DDOST/WBP1: 9302819; dolichyl-diphosphooligosaccharide---protein glycosyltransferase subunit MAGT1/TUSC3: 110224915, 9324132; oligosaccharyltransferase complex subunit OSTC: 9303456; transmembrane protein 258: 9305488; dolichyl-diphosphooligosaccharide--protein glycosyltransferase subunit KCP2: 9325202.
  Dolichol => Dolichyl phosphate. CTP + Dolichol <=> CDP + Dolichyl phosphate (R01018, EC 2.7.1.108). Catalysed by dolichol kinase: 9311777.
  GDP-mannose + Dolichyl phosphate => Dolichyl phosphate D-mannose. GDP-mannose + Dolichyl phosphate <=> GDP + Dolichyl phosphate D-mannose (R01009, EC 2.4.1.83). Catalysed by dolichol-phosphate mannosyltransferase: 9329181; dolichol phosphate-mannose biosynthesis regulatory protein: 9323601; dolichol-phosphate mannosyltransferase subunit 3: 9327475.
  (GlcNAc)2 (Man)5 (Asn)1 => (GlcNAc)3 (Man)5 (Asn)1. UDP-N-acetyl-D-glucosamine + G00012 <=> UDP + G00013 (R05983, EC 2.4.1.101). Catalysed by alpha-1,3-mannosyl-glycoprotein beta-1,2-N-acetylglucosaminyltransferase: 9302862.
  Dolichyl diphosphate => Dolichyl phosphate. Dolichyl diphosphate + H2O <=> Dolichyl phosphate + Orthophosphate (R01004, EC 3.6.1.43). Catalysed by dolichyldiphosphatase: 9309144.
  Polyprenol => Dolichol. Dolichol + NADP+ <=> Polyprenol + NADPH + H+ (R12299, EC 1.3.1.94). Catalysed by 3-oxo-5-alpha-steroid 4-dehydrogenase 3 / polyprenol reductase: 9308832, 9322122.
  ditrans,polycis-Polyprenal => Dolichal. Dolichal + NADP+ <=> ditrans,polycis-Polyprenal + NADPH + H+ (R13444, EC 1.3.1.94). Catalysed by 3-oxo-5-alpha-steroid 4-dehydrogenase 3 / polyprenol reductase: 9308832, 9322122.

[Interactions and regulation (reference wiring, genes placed by orthology)]
  9326907 [MAN1B] is linked to 9321489 [MAN1A_C]/9327708 [MAN1A_C] (relation type not given).
  9321489 [MAN1A_C]/9327708 [MAN1A_C] is linked to 9302862 [MGAT1] (relation type not given).

[Compounds on the reference map, across all species]
GDP-mannose; Dolichyl phosphate; Dolichol; Dolichyl diphosphate; Dolichyl beta-D-glucosyl phosphate; Protein asparagine; Dolichyl phosphate D-mannose; Polyprenol; ditrans,polycis-Polyprenal; Dolichal; N-Acetyl-D-glucosaminyldiphosphodolichol; N,N'-Chitobiosyldiphosphodolichol; (GlcNAc)2 (Man)1 (PP-Dol)1; (GlcNAc)2 (Man)2 (PP-Dol)1; (GlcNAc)2 (Man)3 (PP-Dol)1; (GlcNAc)2 (Man)5 (PP-Dol)1; (GlcNAc)2 (Man)9 (PP-Dol)1; (Glc)3 (GlcNAc)2 (Man)9 (PP-Dol)1; (Glc)3 (GlcNAc)2 (Man)9 (Asn)1; (Glc)1 (GlcNAc)2 (Man)9 (Asn)1; (GlcNAc)2 (Man)9 (Asn)1; (GlcNAc)2 (Man)5 (Asn)1; (GlcNAc)3 (Man)5 (Asn)1; (GlcNAc)3 (Man)3 (Asn)1; (GlcNAc)4 (Man)3 (Asn)1; Core fucose; (Gal)2 (GlcNAc)4 (LFuc)1 (Man)3 (Asn)1; DS 3; (GlcNAc)5 (Man)3 (Asn)1; (GlcNAc)5 (Man)3 (Asn)1; (GlcNAc)6 (Man)3 (Asn)1; (GlcNAc)7 (Man)3 (Asn)1; (Glc)2 (GlcNAc)2 (Man)9 (Asn)1; (GlcNAc)2 (Man)4 (PP-Dol)1; (GlcNAc)2 (Man)6 (PP-Dol)1; (GlcNAc)2 (Man)7 (PP-Dol)1; (GlcNAc)2 (Man)8 (PP-Dol)1; (Glc)1 (GlcNAc)2 (Man)9 (PP-Dol)1; (Glc)2 (GlcNAc)2 (Man)9 (PP-Dol)1; (GlcNAc)2 (Man)8 (Asn)1

[Modules complete in this genome]
  N-glycan precursor biosynthesis (M00055)
  N-glycosylation by oligosaccharyltransferase (M00072)
  N-glycan precursor trimming (M00073)

[Related pathways]
  Fructose and mannose metabolism; Other glycan degradation; Various types of N-glycan biosynthesis; Amino sugar and nucleotide sugar metabolism; Glycosylphosphatidylinositol (GPI)-anchor biosynthesis; Terpenoid backbone biosynthesis
